γ-glutamyl cycle

Organism: Solanum melongena
Source: EggplantCyc enzyme list, placed on PMN pathways by enzyme name (computationally predicted pathway/genome database)

Steps:
1. L-cysteinylglycine + H2O => L-cysteine + glycine (EC 3.4.13.18; RXN-6622)
   no enzyme is linked to this step in the database
   follows step 5
2. 5-oxo-L-proline + 2 H2O + ATP => H+ + L-glutamate + phosphate + ADP (EC 3.5.2.9; 5-OXOPROLINASE-ATP-HYDROLYSING-RXN)
   enzyme: 5-oxoprolinase, encoded by SME2.5_12348.1_G00001.1
   follows step 6
[glutathione biosynthesis]
3. L-glutamate + L-cysteine + ATP => γ-L-glutamyl-L-cysteine + ADP + phosphate + H+ (EC 6.3.2.2; GLUTCYSLIG-RXN)
4. glycine + γ-L-glutamyl-L-cysteine + ATP => glutathione + ADP + phosphate + H+ (EC 6.3.2.3; GLUTATHIONE-SYN-RXN)
5. glutathione + a proteinogenic amino acid => an α-(γ-L-glutamyl)-L-amino acid + L-cysteinylglycine (EC 2.3.2.2; RXN-6601)
   enzyme: gamma-glutamyltranspeptidase, encoded by SME2.5_04461.1_G00003.1, SME2.5_09970.1_G00001.1, SME2.5_01588.1_G00002.1
6. an α-(γ-L-glutamyl)-L-amino acid => an L-amino acid + 5-oxo-L-proline (EC 4.3.2.9; GAMMA-GLUTAMYLCYCLOTRANSFERASE-RXN)
   no enzyme is linked to this step in the database

Genes (4): SME2.5_12348.1_G00001.1, SME2.5_04461.1_G00003.1, SME2.5_09970.1_G00001.1, SME2.5_01588.1_G00002.1

Identifier: PWY-4041
Synonyms: glutathione metabolism
Pathway class: Reductant Biosynthesis
Evidence in the reference record: computational

Summary (from the reference record of this pathway):
General background: The γ-glutamyl cycle has long been regarded as a glutathione-dependent amino acid transport system across membranes into cells such as L-cysteine, L-methionine, and L-glutamine [PMID 5274454]. Others have considered the cycle as a producer of extracellular signals, i.e. gamma-glutamyl amino acids, that are converted, for example to 5-oxoproline, which activates uptake and/or metabolism of amino acids [PMID 2575355]. In either case it has been demonstrated that the γ-glutamyl cycle links the intracellular glutathione biosynthesis and the consumption of glutathione, which represents the major thiol and reductant in eukaryotic organisms. About the pathway: The first step in the cycle comprises the formation of γ-glutamyl amino acids by cleaving the γ-peptide bond between glutamate and cysteine. The enzyme(s), i.e. γ-glutamyltransferase (GGT - syn. γ-glutamyl transpeptidase, EC 2.3.2.2) has been identified and partially characterized in Arabidopsis thaliana. It has been shown that the two identified genes encoding GGT are differentially expressed indicating variant functions in special tissues [PMID 17316175]. The following steps catalyzed by γ-glutamylcyclotransferase and 5-oxoprolinase producing 5-oxoproline and L-glutamate, respectively. Those enzymes have not yet been characterized in Arabidopsis, but have been shown to be present in plants [PMID 9601076] [PMID 7445678] [PMID 16660609] [PMID 11302195]. The final steps to close the cycle are carried out by glutamate-cysteine ligase and glutathione-synthase. The formation of the amide linkage between cycsteine and glutamate is catalyzed by the glutamate-cysteine ligase; the reaction has been regarded as rate-limiting step in the formation of glutathione and was characterized in Arabidopsis thaliana [PMID 1112810] [PMID 7937837]. Glutathione synthetase is a physiological dimer and catalyzes the ATP-dependent conversion of L-γ-glutamylcysteine to glutathione. The enzyme has been found and characterized in Arabidopsis confirming its molecular function by recombinant expressed protein and functional complementation of glutathione synthase deficient heterologous organisms [PMID 8612643] [PMID 8914526] [PMID 15302873].
